Organism: Zea mays Il14H
Source: MaizeGDB_E2P2_Il14H E2P2 pathway table (computationally predicted pathway/genome database)

Steps:
1. GDP-α-D-mannose => GDP-4-dehydro-α-D-rhamnose + H2O (EC 4.2.1.47)
   enzyme: GDP-mannose 4,6-dehydratase, encoded by Zm00028ab277000, Zm00028ab387770
2. GDP-4-dehydro-α-D-rhamnose => GDP-4-dehydro-6-deoxy-β-L-galactose (EC 5)
   no enzyme is linked to this step in the database
3. GDP-4-dehydro-6-deoxy-β-L-galactose + NADPH + H+ => GDP-β-L-fucose + NADP+ (EC 1)
   no enzyme is linked to this step in the database

Genes (2): Zm00028ab277000, Zm00028ab387770

The pathway described above is: GDP-L-fucose biosynthesis I (from GDP-D-mannose)

Identifier: PWY-66
Synonyms: GDP-L-fucose biosynthesis I (de novo synthesis)
Pathway class: GDP-sugar Biosynthesis
Linked pathways: GDP-α-D-mannose -> GDP-mannose biosynthesis; GDP-α-D-mannose -> GDP-mannose biosynthesis
Evidence in the reference record: experimental

Summary (from the reference record of this pathway):
General Information: L-Fucose is an important monosaccharide found in a diverse array of organisms. It is a carbohydrate component of bacterial lipopolysaccharides, mammalian and plant glycoproteins (such as the human antigenic glycoproteins or glycolipids of erythrocyte membranes) and various plant cell wall polysaccharides. It is found in xyloglucans and rhamnogalacturonans I and II. Fucosylation is performed by fucosyltransferases which require the activated form GDP-L-fucose (GDP-Fuc) as the donor substrate. The formation of UDP-Fuc occurs via two routes: a) a de novo synthesis route from GDP-D-mannose (this pathway), and b) a salvage pathway leading to the formation of UDP-Fuc from free L-fucose (GDP-L-fucose biosynthesis II (from L-fucose)). Key Notes on the Enzymes: The de novo synthesis of GDP-Fuc from GDP-D-mannose (GDP-Man) comprises three catalytic steps, a 4,6-dehydration, a 3,5-epimerization, and a 4-reduction. The first reaction step is catalyzed by GDP-D-mannose-4,6-dehydratase which involved the formation of the intermediate GDP-4-keto-6-deoxy-D-mannose. In Arabidopsis, the MUR1 encodes a protein which was shown to possess this catalytic activity. In Arabidopsis, E.coli and humans, the second and third reactions steps have been shown to be catalyzed by a single bifunctional polypeptide: GDP-4-keto-6-deoxymannose-3,5-epimerase-4-reductase [PMID 12881408, 9525924, 8910301]. The coexpression of Arabidopsis thaliana MUR1 and GER1 (encoding for GDP-4-keto-6-deoxymannose-3,5-epimerase-4-reductase) genes in yeast cells led to the production of GDP-Fuc from GDP-Man [PMID 12881408].
